Organism: Gardnerella vaginalis ATCC 14019, genome GCF_000159155.2 (Actinomycetota); 3 of 16 orthologous groups of one pathway present.

- SdhA, Succinate dehydrogenase, flavoprotein subunit (COG1053; EC 1.3.5.1): HMPREF0421_RS02760 (WP_009994796.1, 663 aa)
- SdhB/FrdB, Succinate dehydrogenase, Fe-S protein subunit (COG0479; EC 1.3.5.1): HMPREF0421_RS04690 (WP_009994162.1, 388 aa)
- Mdh, Malate dehydrogenase (COG0039; EC 1.1.1.37): HMPREF0421_RS02575 (WP_004112440.1, 320 aa), HMPREF0421_RS03510 (WP_009994092.1, 304 aa)
Not found in this genome: GltA (COG0372), AcnA (COG1048), AcnB (COG1049), Icd (COG0538), IcdM (COG2838), LeuB (COG0473), SucA (COG0567), SucD (COG0074), SucC (COG0045), TtdA (COG1951), FumA (COG1838), FumC (COG0114), AllD (COG2055)

Pathway or system: TCA cycle.
